Pathway: Glyoxylate and dicarboxylate metabolism - Stutzerimonas chloritidismutans
KEGG pathway pchl00630
Organism: Stutzerimonas chloritidismutans (Prokaryotes > Bacteria > other Gammaproteobacteria > Stutzerimonas)
Genes are placed on KEGG's reference pathway by orthology. The organism may not use every step.
Class: Metabolism > Carbohydrate metabolism

[Glyoxylate cycle (module M00012, partly present)]
Step 1: Acetyl-CoA + Oxaloacetate <=> Citrate. Citrate + CoA <=> Acetyl-CoA + H2O + Oxaloacetate (R00351, EC 2.3.3.1, 2.3.3.5). Catalysed by citrate synthase: gltA (LLJ08_11965); 2-methylcitrate synthase: prpC (LLJ08_11080).
Step 2: Citrate <=> cis-Aconitate. Citrate <=> cis-Aconitate + H2O (R01325, EC 4.2.1.3). Catalysed by aconitate hydratase 2 / 2-methylisocitrate dehydratase: acnB (LLJ08_11025); aconitate hydratase A / 2-methylisocitrate dehydratase: acnA (LLJ08_12085).
Step 3: cis-Aconitate <=> Isocitrate. Isocitrate <=> cis-Aconitate + H2O (R01900, EC 4.2.1.3). Catalysed by aconitate hydratase 2 / 2-methylisocitrate dehydratase: acnB; aconitate hydratase A / 2-methylisocitrate dehydratase: acnA.
Step 4: Isocitrate => Glyoxylate. Isocitrate <=> Succinate + Glyoxylate (R00479, EC 4.1.3.1). Catalysed by isocitrate/methylisocitrate lyase: LLJ08_09705.
Step 5: Acetyl-CoA + Glyoxylate <=> (S)-Malate. (S)-Malate + CoA <=> Acetyl-CoA + H2O + Glyoxylate (R00472, EC 2.3.3.9). Catalysed by malate synthase: LLJ08_18440, LLJ08_01805.
Step 6: (S)-Malate <=> Oxaloacetate. Reaction R00342. No gene is listed for this step.

[Further reactions]
Acetyl-CoA => Acetoacetyl-CoA. 2 Acetyl-CoA <=> CoA + Acetoacetyl-CoA (R00238, EC 2.3.1.9). Catalysed by acetyl-CoA C-acetyltransferase: LLJ08_04560, LLJ08_11725.
(R)-3-Hydroxybutanoyl-CoA => Crotonoyl-CoA. (R)-3-Hydroxybutanoyl-CoA <=> Crotonoyl-CoA + H2O (R03027, EC 4.2.1.55). Catalysed by 3-hydroxybutyryl-CoA dehydratase: LLJ08_05835.
2-Phosphoglycolate => Glycolate. 2-Phosphoglycolate + H2O <=> Glycolate + Orthophosphate (R01334, EC 3.1.3.18). Catalysed by phosphoglycolate phosphatase: LLJ08_17510, LLJ08_07445.
Glycolate + Oxygen <=> Glyoxylate + Hydrogen peroxide (R00475, EC 1.1.3.15). Catalysed by glycolate dehydrogenase FAD-linked subunit: glcD (LLJ08_18460); glycolate dehydrogenase FAD-binding subunit: glcE (LLJ08_18455); glycolate dehydrogenase iron-sulfur subunit: glcF (LLJ08_18450).
Hydrogen peroxide => Oxygen. 2 Hydrogen peroxide <=> Oxygen + 2 H2O (R00009, EC 1.11.1.6). Catalysed by catalase: LLJ08_17150, katE (LLJ08_20675).
Glycine => L-Serine. 5,10-Methylenetetrahydrofolate + Glycine + H2O <=> Tetrahydrofolate + L-Serine (R00945, EC 2.1.2.1). Catalysed by glycine hydroxymethyltransferase: LLJ08_16485.
Hydroxypyruvate => D-Glycerate. D-Glycerate + NAD+ <=> Hydroxypyruvate + NADH + H+ (R01388, EC 1.1.1.29, 1.1.1.81). Catalysed by glycerate dehydrogenase: LLJ08_15600; glyoxylate/hydroxypyruvate reductase: LLJ08_13615.
Hydroxypyruvate => D-Glycerate. D-Glycerate + NADP+ <=> Hydroxypyruvate + NADPH + H+ (R01392, EC 1.1.1.79, 1.1.1.81). Catalysed by glyoxylate/hydroxypyruvate reductase: LLJ08_13615.
Glycine => Ammonia. Glycine + Tetrahydrofolate + NAD+ <=> 5,10-Methylenetetrahydrofolate + Ammonia + CO2 + NADH + H+ (R01221, EC 1.4.1.27). Catalysed by glycine cleavage system P protein (glycine dehydrogenase): gcvP (LLJ08_00935); dihydrolipoyl dehydrogenase: lpdA (LLJ08_11930); glycine cleavage system T protein (aminomethyltransferase): gcvT (LLJ08_00925); glycine cleavage system H protein: LLJ08_19695, gcvH (LLJ08_00930).
Glyoxylate => 2-Hydroxy-3-oxopropanoate. 2 Glyoxylate <=> 2-Hydroxy-3-oxopropanoate + CO2 (R00013, EC 4.1.1.47). Catalysed by tartronate-semialdehyde synthase: gcl (LLJ08_05040).
Formate <=> CO2. Formate + NAD+ <=> H+ + CO2 + NADH (R00519, EC 1.17.1.9). Catalysed by formate dehydrogenase major subunit: fdnG (LLJ08_19605); formate dehydrogenase iron-sulfur subunit: fdxH (LLJ08_19610); formate dehydrogenase subunit gamma: LLJ08_19615.
Oxalate => Oxalyl-CoA. ATP + Oxalate + CoA <=> AMP + Diphosphate + Oxalyl-CoA (R01558, EC 6.2.1.8). Catalysed by oxalate---CoA ligase: LLJ08_19430.
Glycolaldehyde <=> Glycolate. Glycolaldehyde + NAD+ + H2O <=> Glycolate + NADH + H+ (R01333, EC 1.2.1.21). Catalysed by lactaldehyde dehydrogenase / glycolaldehyde dehydrogenase: aldA (LLJ08_09450).
Glycolate <=> Glyoxylate. Glycolate + NADP+ <=> Glyoxylate + NADPH + H+ (R00465, EC 1.1.1.79). Catalysed by glyoxylate/hydroxypyruvate reductase: LLJ08_13615.
Glycolate => Glyoxylate. Glycolate + Acceptor <=> Glyoxylate + Reduced acceptor (R00476, EC 1.1.99.14). Catalysed by glycolate dehydrogenase FAD-linked subunit: glcD; glycolate dehydrogenase FAD-binding subunit: glcE; glycolate dehydrogenase iron-sulfur subunit: glcF.
Glycolate <=> Glyoxylate. Glycolate + NAD+ <=> Glyoxylate + NADH + H+ (R00717, EC 1.1.1.29). Catalysed by glycerate dehydrogenase: LLJ08_15600.
L-Glutamate => L-Glutamine. ATP + L-Glutamate + Ammonia <=> ADP + Orthophosphate + L-Glutamine (R00253, EC 6.3.1.2). Catalysed by glutamine synthetase: glnA (LLJ08_18855), LLJ08_20530, LLJ08_20540, glnT (LLJ08_11305).
Hydroxypyruvate <=> 2-Hydroxy-3-oxopropanoate (R01394, EC 5.3.1.22). Catalysed by hydroxypyruvate isomerase: hyi (LLJ08_05035), LLJ08_05790.
D-Glycerate <=> 2-Hydroxy-3-oxopropanoate. D-Glycerate + NAD+ <=> 2-Hydroxy-3-oxopropanoate + NADH + H+ (R01745, EC 1.1.1.60). Catalysed by 2-hydroxy-3-oxopropionate reductase: LLJ08_05030.
D-Glycerate <=> 2-Hydroxy-3-oxopropanoate. D-Glycerate + NADP+ <=> 2-Hydroxy-3-oxopropanoate + NADPH + H+ (R01747, EC 1.1.1.60). Catalysed by 2-hydroxy-3-oxopropionate reductase: LLJ08_05030.
D-Glycerate => 2-Phospho-D-glycerate. D-Glycerate + ATP <=> 2-Phospho-D-glycerate + ADP (R08572, EC 2.7.1.165). Catalysed by glycerate 2-kinase: LLJ08_05025.
Acetate => Acetyl-CoA. ATP + Acetate + CoA <=> AMP + Diphosphate + Acetyl-CoA (R00235, EC 6.2.1.1). Catalysed by acetyl-CoA synthetase: acs (LLJ08_12740).
4-Hydroxy-2-oxoglutarate <=> Pyruvate + Glyoxylate (R00470, EC 4.1.3.42). Catalysed by 2-dehydro-3-deoxyphosphogluconate aldolase / (4S)-4-hydroxy-2-oxoglutarate aldolase: LLJ08_07270, LLJ08_09625.
N-Formylderivatives => Formate. Formamide + H2O <=> Formate + Ammonia (R00524, EC 3.5.1.49). Catalysed by formamidase: LLJ08_14090.
N-Formylderivatives => Formate. 10-Formyltetrahydrofolate + H2O <=> Formate + Tetrahydrofolate (R00944, EC 3.5.1.10). Catalysed by formyltetrahydrofolate deformylase: purU (LLJ08_15375).

[Compounds on the reference map, across all species]
Oxygen; CO2; Ammonia; Pyruvate; Acetyl-CoA; L-Glutamate; 2-Oxoglutarate; Hydrogen peroxide; Acetate; Oxaloacetate; Glycine; Succinate; Glyoxylate; Formate; L-Glutamine; L-Serine; Succinyl-CoA; Propanoyl-CoA; Glycerone phosphate; Butanoyl-CoA; (S)-Malate; Citrate; Glycolate; Hydroxypyruvate; 3-Phospho-D-glycerate; Oxalate; D-Glycerate; Glycolaldehyde; Isocitrate; Oxalyl-CoA; Acetoacetyl-CoA; cis-Aconitate; meso-Tartaric acid; 2-Phospho-D-glycerate; (S)-Methylmalonyl-CoA; Formyl-CoA; Crotonoyl-CoA; Pentanoyl-CoA; (R,R)-Tartaric acid; Dihydroxyfumarate; 2-Phosphoglycolate; 4-Hydroxy-2-oxoglutarate; 2-Hydroxy-3-oxopropanoate; D-Ribulose 1,5-bisphosphate; (R)-Methylmalonyl-CoA; Ethylene glycol; Mesaconate; 3-Ethylmalate; 3-Oxalomalate; 3-Propylmalate; Formyl phosphate; 2-Hydroxy-3-oxoadipate; 2-Hydroxy-3-oxosuccinate; trans-2,3-Epoxysuccinate; (R)-3-Hydroxybutanoyl-CoA; L-threo-3-Methylaspartate; L-Malyl-CoA; L-erythro-3-Methylmalyl-CoA; 2-Methylfumaryl-CoA; N-Formylderivatives; (2S)-Ethylmalonyl-CoA; (2S)-Methylsuccinyl-CoA; (2R)-Ethylmalonyl-CoA; D-Ribulose 1-phosphate

[Modules complete in this genome]
Glycine cleavage system (M00621)

[Related pathways]
Glycolysis / Gluconeogenesis; Citrate cycle (TCA cycle); Pentose phosphate pathway; Ascorbate and aldarate metabolism; Fatty acid degradation; Purine metabolism; Alanine, aspartate and glutamate metabolism; Glycine, serine and threonine metabolism; Pyruvate metabolism; Carbon fixation by Calvin cycle; Vitamin B6 metabolism; Nitrogen metabolism
